Tetrahydrofolate biosynthesis in Ustilago hordei

Class: Cofactor biosynthesis. Proteins placed by automatic annotation (unreviewed entries).

Sub-pathway: 4-aminobenzoate from chorismate
Step 1 of 2: aminodeoxychorismate synthase (EC 2.6.1.85). Genes: UHOR_05689 (I2FUB5)
  chorismate + L-glutamine = 4-amino-4-deoxychorismate + L-glutamate [RHEA:11672]

Sub-pathway: 7,8-dihydrofolate from 2-amino-4-hydroxy-6-hydroxymethyl-7,8-dihydropteridine diphosphate and 4-aminobenzoate
Step 1 of 2: dihydropteroate synthase (EC 2.5.1.15); 2-amino-4-hydroxy-6-hydroxymethyldihydropteridine diphosphokinase (EC 2.7.6.3). Genes: UHOR_03128 (I2FRT1)
  (7,8-dihydropterin-6-yl)methyl diphosphate + 4-aminobenzoate = 7,8-dihydropteroate + diphosphate [RHEA:19949]
  6-hydroxymethyl-7,8-dihydropterin + ATP = (7,8-dihydropterin-6-yl)methyl diphosphate + AMP + H(+) [RHEA:11412]

Not placed at a step:
Other members. Genes: UHOR_04964 (I2FY93)
